L-histidine degradation into L-glutamate in Vibrio mytili

Class: Amino-acid degradation. Proteins placed by automatic annotation (unreviewed entries).

Sub-pathway: N-formimidoyl-L-glutamate from L-histidine
Step 1 of 3: histidine ammonia-lyase (EC 4.3.1.3). Genes: SU60_12990 (A0A0C3DGL8)
  L-histidine = trans-urocanate + NH4(+) [RHEA:21232]
Step 2 of 3: urocanate hydratase (EC 4.2.1.49). Genes: SU60_12995 (A0A0C3I684)
  4-imidazolone-5-propanoate = trans-urocanate + H2O [RHEA:13101]
Step 3 of 3: imidazolonepropionase (EC 3.5.2.7). Genes: hutI (SU60_10825, A0A0C3HRZ6)
  4-imidazolone-5-propanoate + H2O = N-formimidoyl-L-glutamate [RHEA:23660]

Sub-pathway: L-glutamate from N-formimidoyl-L-glutamate (hydrolase route)
Step 1 of 1: formimidoylglutamase (EC 3.5.3.8). Genes: hutG (SU60_10820, A0A0C3I7I3)
  N-formimidoyl-L-glutamate + H2O = formamide + L-glutamate [RHEA:22492]
